# PUDP
Organism: Homo sapiens

Predicted complexes listed under this subunit:
PUDP, NLRP7 [hu.MAP3]
PUDP, ARAP3, NLRP7 [hu.MAP3]